Organism: Halopiger xanaduensis SH-6, genome GCF_000217715.1 (Euryarchaeota); 7 of 9 orthologous groups of one pathway present.

- NadB, Aspartate oxidase (COG0029; EC 1.4.3.16): HALXA_RS05830 (WP_013879386.1, 515 aa)
  L-aspartate + O2 = iminosuccinate + H2O2
- NadA, Quinolinate synthase (COG0379; EC 2.5.1.72): HALXA_RS05825 (WP_013879385.1, 377 aa)
  iminosuccinate + dihydroxyacetone phosphate = quinolinate + phosphate + 2 H2O + H(+)
- NadC, Nicotinate-nucleotide pyrophosphorylase (COG0157; EC 2.4.2.19): HALXA_RS05835 (WP_013879387.1, 271 aa)
  nicotinate beta-D-ribonucleotide + CO2 + diphosphate = quinolinate + 5-phospho-alpha-D-ribose 1-diphosphate + 2 H(+)
- PncB, Nicotinate phosphoribosyltransferase (COG1488; EC 6.3.4.21): HALXA_RS05365 (WP_013879297.1, 400 aa), HALXA_RS19970 (WP_013881898.1, 455 aa)
  5-phospho-alpha-D-ribose 1-diphosphate + nicotinate + ATP + H2O = nicotinate beta-D-ribonucleotide + ADP + phosphate + diphosphate
- NadE, NAD+ synthase (COG0171; EC 6.3.1.5): HALXA_RS04770 (WP_013879180.1, 264 aa), HALXA_RS13555 (WP_013880944.1, 305 aa)
  deamido-NAD(+) + NH4(+) + ATP = AMP + diphosphate + NAD(+) + H(+)
- NadR, Nicotinamide mononucleotide adenylyltransferase (COG1056; EC 2.7.7.1): HALXA_RS16405 (WP_013881515.1, 172 aa)
  beta-nicotinamide D-ribonucleotide + ATP + H(+) = diphosphate + NAD(+)
- PncC, Nicotinamide mononucleotide deamidase (COG1546; EC 3.5.1.42): HALXA_RS16745 (WP_013881585.1, 178 aa)
  beta-nicotinamide D-ribonucleotide + H2O = nicotinate beta-D-ribonucleotide + NH4(+)
Not found in this genome: NadD (COG1057), NadR3 (COG3172)

Pathway or system: NAD biosynthesis.
